AMP biosynthesis via salvage pathway in Spathaspora passalidarum NRRL Y-27907

Class: Purine metabolism. Proteins placed by automatic annotation (unreviewed entries).

Sub-pathway: AMP from adenine
Step 1 of 1: adenine phosphoribosyltransferase (EC 2.4.2.7). Genes: SPAPADRAFT_60865 (G3AMS6)
  AMP + diphosphate = 5-phospho-alpha-D-ribose 1-diphosphate + adenine [RHEA:16609]

Sub-pathway: AMP from adenosine
Step 1 of 1: adenosine kinase (EC 2.7.1.20). Genes: ADO1 (SPAPADRAFT_63411, G3AUL6)
  adenosine + ATP = AMP + ADP + H(+) [RHEA:20824]
